D-Amino acid metabolism - Paenibacillus litoralis MBLB4367
KEGG pathway plir00470
Organism: Paenibacillus litoralis MBLB4367 (Prokaryotes > Bacteria > Bacilli > Caryophanales)
Projected from a reference pathway through KEGG orthologs, so not all of it need apply to this organism.
Only part of this genome's gene assignments is listed here.
Class: Metabolism > Metabolism of other amino acids

Reactions
LL-2,6-Diaminoheptanedioate <=> meso-2,6-Diaminoheptanedioate (R02735, EC 5.1.1.7). Catalysed by diaminopimelate epimerase: dapF (ACKGJP_22745).
